Organism: Methylacidimicrobium cyclopophantes. Proteins placed by automatic annotation (unreviewed entries).

Sub-pathway: L-homoserine from L-aspartate
Step 1 of 3: aspartate kinase (EC 2.7.2.4). Genes: lysC (MAMC_02014, A0A5E6MFZ8), lysC (MAMC_02015, A0A5E6MGR1)
  L-aspartate + ATP = 4-phospho-L-aspartate + ADP [RHEA:23776]
Step 2 of 3: aspartate-semialdehyde dehydrogenase (EC 1.2.1.11). Genes: asd (MAMC_00351, A0A5E6M6Y3)
  L-aspartate 4-semialdehyde + phosphate + NADP(+) = 4-phospho-L-aspartate + NADPH + H(+) [RHEA:24284]

Sub-pathway: L-methionine from L-homocysteine (MetE route)
Step 1 of 1: 5-methyltetrahydropteroyltriglutamate--homocysteine S-methyltransferase (EC 2.1.1.14). Genes: metE (MAMC_00071, A0A5E6M567)
  5-methyltetrahydropteroyltri-L-glutamate + L-homocysteine = tetrahydropteroyltri-L-glutamate + L-methionine [RHEA:21196]

Not placed at a step:
Other members. Genes: E1.1.1.3 (MAMC_00053, A0A5E6M7T1)

Pathway: L-methionine biosynthesis via de novo pathway (amino-acid biosynthesis) in Methylacidimicrobium cyclopophantes.
